Organism: Rhizopus microsporus ATCC 52813. Proteins placed by automatic annotation (unreviewed entries).

Sub-pathway: N(2)-acetyl-L-ornithine from L-glutamate
Step 1 of 4: amino-acid N-acetyltransferase (EC 2.3.1.1). Genes: RHIMIDRAFT_81884 (A0A2G4SGT3)
  L-glutamate + acetyl-CoA = N-acetyl-L-glutamate + CoA + H(+) [RHEA:24292]
Step 1 of 4: amino-acid N-acetyltransferase (EC 2.3.1.1); glutamate N-acetyltransferase (EC 2.3.1.35). Genes: RHIMIDRAFT_48590 (A0A2G4SL87)
  L-glutamate + acetyl-CoA = N-acetyl-L-glutamate + CoA + H(+) [RHEA:24292]
  N(2)-acetyl-L-ornithine + L-glutamate = N-acetyl-L-glutamate + L-ornithine [RHEA:15349]
Step 2 of 4: acetylglutamate kinase (EC 2.7.2.8). Genes: RHIMIDRAFT_233491 (A0A2G4T4E3)
  N-acetyl-L-glutamate + ATP = N-acetyl-L-glutamyl 5-phosphate + ADP [RHEA:14629]

Not placed at a step:
Other members. Genes: RHIMIDRAFT_239151 (A0A2G4SRI2), RHIMIDRAFT_199404 (A0A2G4T0X5)

Pathway: L-arginine biosynthesis (amino-acid biosynthesis) in Rhizopus microsporus ATCC 52813.
